# Lysine biosynthesis - Pantoea stewartii subsp. stewartii
KEGG pathway pstw00300
Organism: Pantoea stewartii subsp. stewartii (Prokaryotes > Bacteria > Enterobacteria > Pantoea)
Projected from a reference pathway through KEGG orthologs, so not all of it need apply to this organism.
Class: Metabolism > Amino acid metabolism

Lysine biosynthesis, succinyl-DAP pathway, aspartate => lysine (module M00016, complete in this genome):
(1) L-Aspartate => 4-Phospho-L-aspartate. ATP + L-Aspartate <=> ADP + 4-Phospho-L-aspartate (R00480, EC 2.7.2.4). Catalysed by aspartate kinase: DSJ_03025; bifunctional aspartokinase / homoserine dehydrogenase 1: DSJ_05960; bifunctional aspartokinase / homoserine dehydrogenase 2: DSJ_02735.
(2) 4-Phospho-L-aspartate => L-Aspartate 4-semialdehyde. L-Aspartate 4-semialdehyde + Orthophosphate + NADP+ <=> 4-Phospho-L-aspartate + NADPH + H+ (R02291, EC 1.2.1.11). Catalysed by aspartate-semialdehyde dehydrogenase: DSJ_01120.
(3) L-Aspartate 4-semialdehyde => (2S,4S)-4-Hydroxy-2,3,4,5-tetrahydrodipicolinate. L-Aspartate 4-semialdehyde + Pyruvate <=> (2S,4S)-4-Hydroxy-2,3,4,5-tetrahydrodipicolinate + H2O (R10147, EC 4.3.3.7). Catalysed by 4-hydroxy-tetrahydrodipicolinate synthase: DSJ_07695, DSJ_25535.
(4) (2S,4S)-4-Hydroxy-2,3,4,5-tetrahydrodipicolinate => 2,3,4,5-Tetrahydrodipicolinate. 2,3,4,5-Tetrahydrodipicolinate + NAD+ + H2O <=> (2S,4S)-4-Hydroxy-2,3,4,5-tetrahydrodipicolinate + NADH + H+ (R04198, EC 1.17.1.8). Catalysed by 4-hydroxy-tetrahydrodipicolinate reductase: DSJ_06040. Alternatively: 2,3,4,5-Tetrahydrodipicolinate + NADP+ + H2O <=> (2S,4S)-4-Hydroxy-2,3,4,5-tetrahydrodipicolinate + NADPH + H+ (R04199, EC 1.17.1.8). Catalysed by 4-hydroxy-tetrahydrodipicolinate reductase: DSJ_06040.
(5) 2,3,4,5-Tetrahydrodipicolinate => N-Succinyl-2-L-amino-6-oxoheptanedioate. Succinyl-CoA + 2,3,4,5-Tetrahydrodipicolinate + H2O <=> CoA + N-Succinyl-2-L-amino-6-oxoheptanedioate (R04365, EC 2.3.1.117). Catalysed by 2,3,4,5-tetrahydropyridine-2,6-dicarboxylate N-succinyltransferase: DSJ_06625.
(6) N-Succinyl-2-L-amino-6-oxoheptanedioate <=> N-Succinyl-LL-2,6-diaminoheptanedioate. N-Succinyl-LL-2,6-diaminoheptanedioate + 2-Oxoglutarate <=> N-Succinyl-2-L-amino-6-oxoheptanedioate + L-Glutamate (R04475, EC 2.6.1.17). Catalysed by acetylornithine/N-succinyldiaminopimelate aminotransferase: DSJ_00865.
(7) N-Succinyl-LL-2,6-diaminoheptanedioate => LL-2,6-Diaminoheptanedioate. N-Succinyl-LL-2,6-diaminoheptanedioate + H2O <=> Succinate + LL-2,6-Diaminoheptanedioate (R02734, EC 3.5.1.18). Catalysed by succinyl-diaminopimelate desuccinylase: DSJ_04280, DSJ_07660.
(8) LL-2,6-Diaminoheptanedioate <=> meso-2,6-Diaminoheptanedioate (R02735, EC 5.1.1.7). Catalysed by diaminopimelate epimerase: DSJ_22085.
(9) meso-2,6-Diaminoheptanedioate => L-Lysine. meso-2,6-Diaminoheptanedioate <=> L-Lysine + CO2 (R00451, EC 4.1.1.20). Catalysed by diaminopimelate decarboxylase: DSJ_04895.

Further reactions:
* meso-2,6-Diaminoheptanedioate => UDP-N-acetylmuramoyl-L-alanyl-gamma-D-glutamyl-meso-2,6-diaminopimelate. ATP + UDP-N-acetylmuramoyl-L-alanyl-D-glutamate + meso-2,6-Diaminoheptanedioate <=> ADP + Orthophosphate + UDP-N-acetylmuramoyl-L-alanyl-gamma-D-glutamyl-meso-2,6-diaminopimelate (R02788, EC 6.3.2.13). Catalysed by UDP-N-acetylmuramoyl-L-alanyl-D-glutamate--2,6-diaminopimelate ligase: DSJ_06220.
* UDP-N-acetylmuramoyl-L-alanyl-gamma-D-glutamyl-meso-2,6-diaminopimelate => UDP-N-acetylmuramoyl-L-alanyl-D-glutamyl-6-carboxy-L-lysyl-D-alanyl-D-alanine. ATP + UDP-N-acetylmuramoyl-L-alanyl-gamma-D-glutamyl-meso-2,6-diaminopimelate + D-Alanyl-D-alanine <=> ADP + Orthophosphate + UDP-N-acetylmuramoyl-L-alanyl-D-glutamyl-6-carboxy-L-lysyl-D-alanyl-D-alanine (R04617, EC 6.3.2.10). Catalysed by UDP-N-acetylmuramoyl-tripeptide--D-alanyl-D-alanine ligase: DSJ_06225.
* L-Homoserine <=> L-Aspartate 4-semialdehyde. L-Homoserine + NAD+ <=> L-Aspartate 4-semialdehyde + NADH + H+ (R01773, EC 1.1.1.3). Catalysed by bifunctional aspartokinase / homoserine dehydrogenase 1: DSJ_05960; bifunctional aspartokinase / homoserine dehydrogenase 2: DSJ_02735.
* L-Homoserine <=> L-Aspartate 4-semialdehyde. L-Homoserine + NADP+ <=> L-Aspartate 4-semialdehyde + NADPH + H+ (R01775, EC 1.1.1.3). Catalysed by bifunctional aspartokinase / homoserine dehydrogenase 1: DSJ_05960; bifunctional aspartokinase / homoserine dehydrogenase 2: DSJ_02735.

Modules complete in this genome:
* Lysine biosynthesis, succinyl-DAP pathway, aspartate => lysine (M00016)
